Nucleotide excision repair - Streptococcus australis
KEGG pathway saup03420
Organism: Streptococcus australis (Prokaryotes > Bacteria > Bacilli > Streptococcus)
Derived from the reference map by orthology, which does not show that the pathway is active here.
Class: Genetic Information Processing > Replication and repair

[Genes]
  trcF (NCTC3168_00766): transcription-repair coupling factor [K03723; EC 5.6.2.4]
  uvrA (NCTC3168_01126): excinuclease ABC subunit A [K03701]
  uvrB (NCTC3168_01590): excinuclease ABC subunit B [K03702]
  uvrC (NCTC3168_01834): excinuclease, subunit C [K03703]
  pcrA (NCTC3168_01959): ATP-dependent DNA helicase PcrA [K03657; EC 5.6.2.4]
  polA (NCTC3168_00647): DNA polymerase I [K02335; EC 2.7.7.7]
  ligA (NCTC3168_01529): NAD-dependent DNA ligase LigA [K01972; EC 6.5.1.2]
